A KEGG organism pathway
Organism: Methanosarcina horonobensis (Prokaryotes > Archaea > Methanobacteriota > Methanosarcina)
The steps and any description are KEGG's general ones. This genome's genes are matched to them by orthology.

## Genes
MSHOH_3065: Serine hydroxymethyltransferase / L-threonine aldolase / L-allo-threonine aldolase [K00600; EC 2.1.2.1]
MSHOH_0087: Thymidylate synthase [K00560; EC 2.1.1.45]

Name of this pathway: Folate transport and metabolism - Methanosarcina horonobensis
KEGG pathway mhor04981
Class: Organismal Systems > Digestive system
